Polypeptide chain elongation in Maridesulfovibrio gilichinskyi

Class: Protein biosynthesis. Proteins placed by automatic annotation (unreviewed entries).

Other members. Genes: efp (SAMN06295933_0731, A0A1X7CDS0)
